Organism: Arabidopsis thaliana
Source: MapMan bin assignment (MapMan store resource 532)

Genes assigned to this bin (8):
AT1G03920 AT1G30640 AT2G19400 AT2G20470 AT3G23310 AT4G14350 AT4G33080 AT5G09890

MapMan bin: Protein modification > phosphorylation > AGC protein kinase superfamily > protein kinase (AGC-VII/NDR)
Identifier: 18.4.6.4
Parent bin: Protein modification > phosphorylation > AGC protein kinase superfamily
